Tetrahydrofolate biosynthesis in Streptococcus halitosis

Class: Cofactor biosynthesis. Proteins placed by automatic annotation (unreviewed entries).

Sub-pathway: 2-amino-4-hydroxy-6-hydroxymethyl-7,8-dihydropteridine diphosphate from 7,8-dihydroneopterin triphosphate
Step 4 of 4: 2-amino-4-hydroxy-6-hydroxymethyldihydropteridine diphosphokinase (EC 2.7.6.3); dihydroneopterin aldolase (EC 4.1.2.25). Genes: folK (DB729_007180, A0A3R8NVE5)
  6-hydroxymethyl-7,8-dihydropterin + ATP = (7,8-dihydropterin-6-yl)methyl diphosphate + AMP + H(+) [RHEA:11412]
  7,8-dihydroneopterin = 6-hydroxymethyl-7,8-dihydropterin + glycolaldehyde [RHEA:10540]

Sub-pathway: 7,8-dihydrofolate from 2-amino-4-hydroxy-6-hydroxymethyl-7,8-dihydropteridine diphosphate and 4-aminobenzoate
Step 1 of 2: dihydropteroate synthase (EC 2.5.1.15). Genes: folP (DB729_007195, A0A3R8N0H4)
  (7,8-dihydropterin-6-yl)methyl diphosphate + 4-aminobenzoate = 7,8-dihydropteroate + diphosphate [RHEA:19949]

Sub-pathway: 5,6,7,8-tetrahydrofolate from 7,8-dihydrofolate
Step 1 of 1: dihydrofolate reductase (EC 1.5.1.3). Genes: DB729_004345 (A0A426FY28)
  (6S)-5,6,7,8-tetrahydrofolate + NADP(+) = 7,8-dihydrofolate + NADPH + H(+) [RHEA:15009]
